Glycolysis / Gluconeogenesis - Bombus bifarius (two-form bumblebee)
KEGG pathway bbif00010
Organism: Bombus bifarius (two-form bumblebee) (Eukaryotes > Animals > Insects > Hymenoptera)
Derived from the reference map by orthology, which does not show that the pathway is active here.
Class: Metabolism > Carbohydrate metabolism

[Glycolysis (Embden-Meyerhof pathway), glucose => pyruvate (module M00001, complete in this genome)]
1) alpha-D-Glucose => alpha-D-Glucose 6-phosphate. ATP + alpha-D-Glucose <=> ADP + alpha-D-Glucose 6-phosphate (R01786, EC 2.7.1.1). Catalysed by hexokinase: 117204277, Hex-A (117205788). Alternatively: alpha-D-Glucose + ADP <=> alpha-D-Glucose 6-phosphate + AMP (R09085, EC 2.7.1.147). Catalysed by ADP-dependent glucokinase: 117214104.
2) alpha-D-Glucose 6-phosphate <=> D-Fructose 6-phosphate (R13199, EC 5.3.1.9). Catalysed by glucose-6-phosphate isomerase: Pgi (117213608).
3) D-Fructose 6-phosphate => D-Fructose 1,6-bisphosphate. ATP + D-Fructose 6-phosphate <=> ADP + D-Fructose 1,6-bisphosphate (R00756, EC 2.7.1.11). Catalysed by 6-phosphofructokinase 1: Pfk (117209342).
4) D-Fructose 1,6-bisphosphate <=> Glycerone phosphate + D-Glyceraldehyde 3-phosphate (R01068, EC 4.1.2.13). Catalysed by fructose-bisphosphate aldolase, class I: Ald1 (117205498), 117205501.
5) Glycerone phosphate <=> D-Glyceraldehyde 3-phosphate. D-Glyceraldehyde 3-phosphate <=> Glycerone phosphate (R01015, EC 5.3.1.1). Catalysed by triosephosphate isomerase (TIM): Tpi (117206379).
6) D-Glyceraldehyde 3-phosphate <=> 3-Phospho-D-glyceroyl phosphate. D-Glyceraldehyde 3-phosphate + Orthophosphate + NAD+ <=> 3-Phospho-D-glyceroyl phosphate + NADH + H+ (R01061, EC 1.2.1.12). Catalysed by glyceraldehyde 3-phosphate dehydrogenase (phosphorylating): 117205254, 117205306.
7) 3-Phospho-D-glyceroyl phosphate <=> 3-Phospho-D-glycerate. ATP + 3-Phospho-D-glycerate <=> ADP + 3-Phospho-D-glyceroyl phosphate (R01512, EC 2.7.2.3). Catalysed by phosphoglycerate kinase: Pgk (117212640).
8) 3-Phospho-D-glycerate <=> 2-Phospho-D-glycerate. 2-Phospho-D-glycerate <=> 3-Phospho-D-glycerate (R01518, EC 5.4.2.11). Catalysed by 2,3-bisphosphoglycerate-dependent phosphoglycerate mutase: Pglym78 (117205532).
9) 2-Phospho-D-glycerate <=> Phosphoenolpyruvate. 2-Phospho-D-glycerate <=> Phosphoenolpyruvate + H2O (R00658, EC 4.2.1.11). Catalysed by enolase 1/2/3: 117210309, Eno (117213525).
10) Phosphoenolpyruvate => Pyruvate. ATP + Pyruvate <=> ADP + Phosphoenolpyruvate (R00200, EC 2.7.1.40). Catalysed by pyruvate kinase: 117204060, 117204061.

[Gluconeogenesis, oxaloacetate => fructose-6P (module M00003, complete in this genome)]
1) Oxaloacetate => Phosphoenolpyruvate. GTP + Oxaloacetate <=> GDP + Phosphoenolpyruvate + CO2 (R00431, EC 4.1.1.32). Catalysed by phosphoenolpyruvate carboxykinase (GTP): 117212543. Alternatively: ITP + Oxaloacetate <=> IDP + Phosphoenolpyruvate + CO2 (R00726, EC 4.1.1.32). Catalysed by phosphoenolpyruvate carboxykinase (GTP): 117212543.
2) Phosphoenolpyruvate <=> 2-Phospho-D-glycerate. Reaction R00658 (117210309, Eno), as in step 9 of module M00001.
3) 2-Phospho-D-glycerate <=> 3-Phospho-D-glycerate. Reaction R01518 (Pglym78), as in step 8 of module M00001.
4) 3-Phospho-D-glycerate <=> 3-Phospho-D-glyceroyl phosphate. Reaction R01512 (Pgk), as in step 7 of module M00001.
5) 3-Phospho-D-glyceroyl phosphate <=> D-Glyceraldehyde 3-phosphate. Reaction R01061 (117205254, 117205306), as in step 6 of module M00001.
6) D-Glyceraldehyde 3-phosphate <=> Glycerone phosphate. Reaction R01015 (Tpi), as in step 5 of module M00001.
7) Glycerone phosphate + D-Glyceraldehyde 3-phosphate <=> D-Fructose 1,6-bisphosphate. Reaction R01068 (Ald1, 117205501), as in step 4 of module M00001.
8) D-Fructose 1,6-bisphosphate => D-Fructose 6-phosphate. D-Fructose 1,6-bisphosphate + H2O <=> D-Fructose 6-phosphate + Orthophosphate (R00762, EC 3.1.3.11). Catalysed by fructose-1,6-bisphosphatase I: fbp (117211955).

[Pyruvate oxidation, pyruvate => acetyl-CoA (module M00307, complete in this genome)]
1) Pyruvate + Thiamin diphosphate => 2-(alpha-Hydroxyethyl)thiamine diphosphate. Pyruvate + Thiamin diphosphate <=> 2-(alpha-Hydroxyethyl)thiamine diphosphate + CO2 (R00014, EC 1.2.4.1). Catalysed by pyruvate dehydrogenase E1 component subunit alpha: 117207668, 117210279; pyruvate dehydrogenase E1 component subunit beta: Pdhb (117208367).
2) 2-(alpha-Hydroxyethyl)thiamine diphosphate + Enzyme N6-(lipoyl)lysine <=> [Dihydrolipoyllysine-residue acetyltransferase] S-acetyldihydrolipoyllysine + Thiamin diphosphate (R03270, EC 1.2.4.1). Catalysed by pyruvate dehydrogenase E1 component subunit alpha: 117207668, 117210279; pyruvate dehydrogenase E1 component subunit beta: Pdhb.
3) [Dihydrolipoyllysine-residue acetyltransferase] S-acetyldihydrolipoyllysine <=> Acetyl-CoA + Enzyme N6-(dihydrolipoyl)lysine. Acetyl-CoA + Enzyme N6-(dihydrolipoyl)lysine <=> CoA + [Dihydrolipoyllysine-residue acetyltransferase] S-acetyldihydrolipoyllysine (R02569, EC 2.3.1.12). Catalysed by pyruvate dehydrogenase E2 component (dihydrolipoyllysine-residue acetyltransferase): 117211860, muc (117212584).
Alternative to steps 1-3: Pyruvate => Acetyl-CoA. Pyruvate + CoA + NAD+ <=> Acetyl-CoA + CO2 + NADH + H+ (R00209, EC 1.2.1.104). Catalysed by pyruvate dehydrogenase E1 component subunit alpha: 117207668, 117210279; pyruvate dehydrogenase E1 component subunit beta: Pdhb; dihydrolipoyl dehydrogenase: 117210034; pyruvate dehydrogenase E2 component (dihydrolipoyllysine-residue acetyltransferase): 117211860, muc.
4) Enzyme N6-(dihydrolipoyl)lysine <=> Enzyme N6-(lipoyl)lysine. Enzyme N6-(dihydrolipoyl)lysine + NAD+ <=> Enzyme N6-(lipoyl)lysine + NADH + H+ (R07618, EC 1.8.1.4). Catalysed by dihydrolipoyl dehydrogenase: 117210034.

[Further reactions]
alpha-D-Glucose <=> beta-D-Glucose (R01602, EC 5.1.3.3). Catalysed by aldose 1-epimerase: 117208787, 117212623, 117212975.
beta-D-Glucose => beta-D-Glucose 6-phosphate. ATP + beta-D-Glucose <=> ADP + beta-D-Glucose 6-phosphate (R01600, EC 2.7.1.1). Catalysed by hexokinase: 117204277, Hex-A.
beta-D-Glucose <=> beta-D-Glucose 6-phosphate. beta-D-Glucose + ADP <=> beta-D-Glucose 6-phosphate + AMP (R09086, EC 2.7.1.147). Catalysed by ADP-dependent glucokinase: 117214104.
alpha-D-Glucose 6-phosphate <=> beta-D-Glucose 6-phosphate (R02739, EC 5.1.3.15, 5.3.1.9). Catalysed by glucose-6-phosphate 1-epimerase: 117212948; glucose-6-phosphate isomerase: Pgi.
alpha-D-Glucose 6-phosphate <=> beta-D-Fructose 6-phosphate (R02740, EC 5.3.1.9). Catalysed by glucose-6-phosphate isomerase: Pgi.
2,3-Bisphospho-D-glycerate => 2-Phospho-D-glycerate. 2,3-Bisphospho-D-glycerate + H2O <=> 2-Phospho-D-glycerate + Orthophosphate (R09532, EC 3.1.3.80). Catalysed by multiple inositol-polyphosphate phosphatase / 2,3-bisphosphoglycerate 3-phosphatase: Mipp2 (117206936), 117209957, 117209958.
Acetate => Acetyl-CoA. ATP + Acetate + CoA <=> AMP + Diphosphate + Acetyl-CoA (R00235, EC 6.2.1.1). Catalysed by acetyl-CoA synthetase: AcCoAS (117210308).
Acetaldehyde <=> Acetate. Acetaldehyde + NAD+ + H2O <=> Acetate + NADH + H+ (R00710, EC 1.2.1.3). Catalysed by aldehyde dehydrogenase (NAD+): 117209568, Aldh (117215818); aldehyde dehydrogenase family 7 member A1: Aldh7A1 (117204862).
Acetaldehyde <=> Acetate. Acetaldehyde + NADP+ + H2O <=> Acetate + NADPH + H+ (R00711, EC 1.2.1.5). Catalysed by aldehyde dehydrogenase (NAD(P)+): Aldh-III (117207185).
(S)-Lactate <=> Pyruvate. (S)-Lactate + NAD+ <=> Pyruvate + NADH + H+ (R00703, EC 1.1.1.27). Catalysed by L-lactate dehydrogenase: 117204440, 117204441, 117204498, 117204545.
Ethanol <=> Acetaldehyde. Ethanol + NADP+ <=> Acetaldehyde + NADPH + H+ (R00746, EC 1.1.1.2). Catalysed by alcohol dehydrogenase (NADP+): 117204126, 117213088.
Ethanol <=> Acetaldehyde. Ethanol + NAD+ <=> Acetaldehyde + NADH + H+ (R00754, EC 1.1.1.1). Catalysed by S-(hydroxymethyl)glutathione dehydrogenase / alcohol dehydrogenase: Fdh (117212188).
D-Glucose 1-phosphate <=> alpha-D-Glucose 6-phosphate (R00959, EC 5.4.2.2). Catalysed by phosphoglucomutase: Pgm1 (117205642); phosphoglucomutase / phosphopentomutase: Pgm2a (117209261).

[Modules complete in this genome]
Glycolysis, core module involving three-carbon compounds (M00002)
Gluconeogenesis, oxaloacetate => fructose-6P (M00003)
Glycolysis (Embden-Meyerhof pathway), glucose => pyruvate (M00001)
Pyruvate oxidation, pyruvate => acetyl-CoA (M00307)
